Glycerol degradation via glycerol kinase pathway in Caballeronia telluris

Class: Polyol metabolism. Proteins placed by automatic annotation (unreviewed entries).

Sub-pathway: sn-glycerol 3-phosphate from glycerol
Step 1 of 1: glycerol kinase (EC 2.7.1.30). Genes: glpK (AWB66_03693, A0A158J157)
  glycerol + ATP = sn-glycerol 3-phosphate + ADP + H(+) [RHEA:21644]
